Riboflavin metabolism in [Eubacterium] eligens (metagenomic species pangenome msp_0029)
Subsystem of Gut microbiome atlas model msp_0029, a genome-scale metabolic model of [Eubacterium] eligens (metagenomic species pangenome msp_0029). It holds 10 reactions.
The model file names no subsystems; reactions are grouped by the subsystem or pathway that their identifiers have in BiGG, VMH, KEGG or MetaCyc, so a group may be only a fragment of its pathway.

reaction | equation | compartment | EC | gene rule | PMID
GTP 7,8-8,9-dihydrolase (pyrophosphate-forming) | 3 H2O + GTP -> PPi + Formate + H+ + 2,5-Diamino-6-(5'-phosphoribosylamino)-4-pyrimidineone | cytosol | 3.5.4.25 | - | -
2,5-Diamino-6-hydroxy-4-(5-phosphoribosylamino)-pyrimidine | H2O + H+ + 2,5-Diamino-6-(5'-phosphoribosylamino)-4-pyrimidineone -> NH3 + 5-Amino-6--5-phosphoribosylaminouracil | cytosol | 3.5.4.26 | - | -
5-amino-6-(5-phosphoribitylamino)uracil:NADP+ 1'-oxidoreductase | NADPH + H+ + 5-Amino-6--5-phosphoribosylaminouracil -> NADP + 5-Amino-6--5-phosphoribitylaminouracil | cytosol | 1.1.1.193 | - | -
pyrimidine phosphatase | H2O + 5-Amino-6--5-phosphoribitylaminouracil -> Phosphate + H+ + 4--1-D-Ribitylamino-5-aminouracil | cytosol | 3.1.3.- | - | -
6,7-Dimethyl-8-(1-D-ribityl)lumazine:6,7-dimethyl-8-(1-D-ribityl) | 4--1-D-Ribitylamino-5-aminouracil + 3-4-dihydroxy-2-butanone4-phosphate <-> 2 H2O + Phosphate + H+ + 6-7-Dimethyl-8--1-D-ribityllumazine | cytosol | 2.5.1.9 | - | -
6,7-Dimethyl-8-(1-D-ribityl)lumazine:6,7-dimethyl-8-(1-D-ribityl) | 2 6-7-Dimethyl-8--1-D-ribityllumazine -> Riboflavin + 4--1-D-Ribitylamino-5-aminouracil | cytosol | 2.5.1.9 | - | -
ATP:riboflavin 5'-phosphotransferase | ATP + Riboflavin -> ADP + FMN | cytosol | 2.7.1.26 | - | -
ATP:FMN adenylyltransferase | ATP + FMN -> PPi + FAD | cytosol | 2.7.7.2 | - | -
Riboflavin-5-phosphate phosphohydrolase (acid optimum) | H2O + FMN -> Phosphate + H+ + Riboflavin | cytosol | 3.1.3.2 | - | -
3,4-Dihydroxy-2-butanone 4-phosphate synthase | D-Ribulose5-phosphate -> Formate + H+ + 3-4-dihydroxy-2-butanone4-phosphate | cytosol | 4.1.99.12 | - | -